# O-Antigen nucleotide sugar biosynthesis - Seriola dumerili (greater amberjack)
KEGG pathway sdu00541
Organism: Seriola dumerili (greater amberjack) (Eukaryotes > Animals > Fishes > other Teleostei)
Projected from a reference pathway through KEGG orthologs, so not all of it need apply to this organism.
Class: Metabolism > Glycan biosynthesis and metabolism

[CMP-Neu5Ac/Neu5Gc biosynthesis, animals, UDP-GlcNAc => CMP-Neu5Ac => CMP-Neu5Gc (module M00955, complete in this genome)]
1. UDP-N-acetyl-alpha-D-glucosamine => N-Acetyl-D-mannosamine. UDP-N-acetyl-alpha-D-glucosamine + H2O <=> N-Acetyl-D-mannosamine + UDP (R00414, EC 3.2.1.183). Catalysed by bifunctional UDP-N-acetylglucosamine 2-epimerase / N-acetylmannosamine kinase: gne (111229391).
2. N-Acetyl-D-mannosamine => N-Acetyl-D-mannosamine 6-phosphate. ATP + N-Acetyl-D-mannosamine <=> ADP + N-Acetyl-D-mannosamine 6-phosphate (R02705, EC 2.7.1.60). Catalysed by bifunctional UDP-N-acetylglucosamine 2-epimerase / N-acetylmannosamine kinase: gne.
3. N-Acetyl-D-mannosamine 6-phosphate <=> N-Acetylneuraminate 9-phosphate. N-Acetylneuraminate 9-phosphate + Orthophosphate <=> N-Acetyl-D-mannosamine 6-phosphate + Phosphoenolpyruvate + H2O (R04435, EC 2.5.1.56, 2.5.1.57). Catalysed by sialic acid synthase: 111229256, 111229269.
4. N-Acetylneuraminate 9-phosphate => N-Acetylneuraminate. N-Acetylneuraminate 9-phosphate + H2O <=> N-Acetylneuraminate + Orthophosphate (R01805, EC 3.1.3.29). Catalysed by N-acylneuraminate-9-phosphatase: nanp (111220631).
5. N-Acetylneuraminate <=> CMP-N-acetylneuraminate. CTP + N-Acetylneuraminate <=> Diphosphate + CMP-N-acetylneuraminate (R01117, EC 2.7.7.43). Catalysed by N-acylneuraminate/3-deoxy-D-glycero-D-galacto-nononate cytidylyltransferase: cmasa (111233310).
6. CMP-N-acetylneuraminate => CMP-N-glycoloylneuraminate. Reaction R01115. No gene is listed for this step.

[GDP-L-Fuc biosynthesis, GDP-Man => GDP-L-Fuc (module M01016, complete in this genome)]
1. GDP-mannose => GDP-4-dehydro-6-deoxy-D-mannose. GDP-mannose <=> GDP-4-dehydro-6-deoxy-D-mannose + H2O (R00888, EC 4.2.1.47). Catalysed by GDPmannose 4,6-dehydratase: gmds (111227537).
2. GDP-4-dehydro-6-deoxy-D-mannose => GDP-L-fucose. GDP-L-fucose + NADP+ <=> GDP-4-dehydro-6-deoxy-D-mannose + NADPH + H+ (R05692, EC 1.1.1.271). Catalysed by GDP-L-fucose synthase: 111227152, 111227507, 111227571.

[Further reactions]
* UDP-glucose => UDP-glucuronate. UDP-glucose + H2O + 2 NAD+ <=> UDP-glucuronate + 2 NADH + 2 H+ (R00286, EC 1.1.1.22). Catalysed by UDPglucose 6-dehydrogenase: ugdh (111231406).
* dTDP-glucose => dTDP-4-oxo-6-deoxy-D-glucose. dTDP-glucose <=> dTDP-4-oxo-6-deoxy-D-glucose + H2O (R06513, EC 4.2.1.46). Catalysed by dTDP-glucose 4,6-dehydratase: tgds (111236689).
* D-Mannose 6-phosphate => 3-Deoxy-D-glycero-D-galacto-non-2-ulopyranosonate 9-phosphate. Phosphoenolpyruvate + D-Mannose 6-phosphate + H2O <=> 3-Deoxy-D-glycero-D-galacto-non-2-ulopyranosonate 9-phosphate + Orthophosphate (R11439, EC 2.5.1.132). Catalysed by sialic acid synthase: 111229256, 111229269.
* 3-Deoxy-D-glycero-D-galacto-non-2-ulopyranosonate => CMP-3-deoxy-D-glycero-D-galacto-non-2-ulopyranosonate. CTP + 3-Deoxy-D-glycero-D-galacto-non-2-ulopyranosonate <=> Diphosphate + CMP-3-deoxy-D-glycero-D-galacto-non-2-ulopyranosonate (R11441, EC 2.7.7.92). Catalysed by N-acylneuraminate/3-deoxy-D-glycero-D-galacto-nononate cytidylyltransferase: cmasa.
* D-Mannose 1-phosphate <=> GDP-mannose. GTP + D-Mannose 1-phosphate <=> Diphosphate + GDP-mannose (R00885, EC 2.7.7.13). Catalysed by mannose-1-phosphate guanylyltransferase: gmppaa (111218359), gmppb (111219528).
* N-Glycoloyl-neuraminate <=> CMP-N-glycoloylneuraminate. CTP + N-Glycoloyl-neuraminate <=> Diphosphate + CMP-N-glycoloylneuraminate (R04215, EC 2.7.7.43). Catalysed by N-acylneuraminate/3-deoxy-D-glycero-D-galacto-nononate cytidylyltransferase: cmasa.
* Ferricytochrome b5 => Ferrocytochrome b5. NADH + 2 Ferricytochrome b5 <=> NAD+ + 2 Ferrocytochrome b5 + H+ (R00100, EC 1.6.2.2). Catalysed by cytochrome-b5 reductase: 111222501, 111224599, 111225863.
* N-Acetylneuraminate => N-Acetyl-D-mannosamine. N-Acetylneuraminate <=> N-Acetyl-D-mannosamine + Pyruvate (R01811, EC 4.1.3.3). Catalysed by N-acetylneuraminate lyase: npl (111232209).
* D-Glucose 1-phosphate <=> UDP-glucose. UTP + D-Glucose 1-phosphate <=> Diphosphate + UDP-glucose (R00289, EC 2.7.7.9). Catalysed by UTP--glucose-1-phosphate uridylyltransferase: ugp2b (111227428), 111232924.
* N-Acetyl-alpha-D-glucosamine 1-phosphate => UDP-N-acetyl-alpha-D-glucosamine. UTP + N-Acetyl-alpha-D-glucosamine 1-phosphate <=> Diphosphate + UDP-N-acetyl-alpha-D-glucosamine (R00416, EC 2.7.7.23). Catalysed by UDP-N-acetylglucosamine/UDP-N-acetylgalactosamine diphosphorylase: uap1l1 (111221078), uap1 (111231961).

[Modules complete in this genome]
* CMP-Neu5Ac/Neu5Gc biosynthesis, animals, UDP-GlcNAc => CMP-Neu5Ac => CMP-Neu5Gc (M00955)
* GDP-L-Fuc biosynthesis, GDP-Man => GDP-L-Fuc (M01016)
